Organism: Solanum tuberosum
Source: MapMan bin assignment (Mercator4 v7, UniTato)

Genes assigned to this bin (2):
- Soltu.DM.03G002680
- Soltu.DM.01G028590

MapMan bin: 27 > 8 > 1 > 3 > 3
Identifier: 27.8.1.3.3
Parent bin: Multi-process regulation > calcium homeostasis > Ca2+-dependent signalling > SnRK2-interacting calcium sensor activities
